# beta-Lactam resistance - Aeromonas veronii B565
KEGG pathway avr01501
Organism: Aeromonas veronii B565 (Prokaryotes > Bacteria > other Gammaproteobacteria > Aeromonas)
Projected from a reference pathway through KEGG orthologs, so not all of it need apply to this organism.
Class: Human Diseases > Drug resistance: antimicrobial

The beta-lactam antibiotics are the most widely used group of antibiotics, which exert their effect by interfering with the structural crosslinking of peptidoglycans in bacterial cell walls. Over the past decades, a rapid increase in the number of beta-lactam-resistant clinical isolates is observed. Bacterial resistance to beta-lactam antibiotics can be achieved by any of the following strategies: producing inactivating enzymes called beta-lactamases, altering the beta-lactam targets of penicillin-binding proteins (PBPs), reducing transport of beta-lactams into the periplasmic space via changes in porins, and using the mechanisms for exclusion of beta-lactams by way of efflux pumps. Resistance may result from intrinsic properties of organisms, through gene mutations, and through plasmid- and transposon-specified genes.

Interactions and regulation (reference wiring, genes placed by orthology):
- Key: -> activation, -| inhibition, => induced expression, =| repressed expression, --- binding, -+- dissociation, ..> indirect effect, -/- lost interaction, ... state change.
- B565_0021 [acrR] =| B565_0020 [acrA] group (B565_0020 [acrA], B565_1181 [acrA], B565_1337 [acrA], B565_2749 [acrA], B565_2798 [acrA], B565_2924 [acrA]); B565_0019 [acrB] group (B565_0019 [acrB], B565_1182 [acrB], B565_1336 [acrB], B565_2748 [acrB], B565_2797 [acrB], B565_2923 [acrB]); B565_2770 [oprM]
- B565_1312 [adeS] -> B565_1310 [adeA]; B565_1309 [adeB] (indirect effect)
- B565_4000 [blaOXA-12] -| beta-Lactam antibiotics
- beta-Lactam antibiotics -| B565_0963 [mrcA]; B565_0897 [mrdA]; B565_0339 [ftsI]; the complex of B565_1182 [acrB] group (B565_0019 [acrB], B565_1182 [acrB], B565_1336 [acrB], B565_2748 [acrB], B565_2797 [acrB], B565_2923 [acrB], B565_1309 [adeB]) + B565_1181 [acrA] group (B565_0020 [acrA], B565_1181 [acrA], B565_1337 [acrA], B565_2749 [acrA], B565_2798 [acrA], B565_2924 [acrA], B565_1310 [adeA]) + B565_0507 [tolC]/B565_3360 [tolC]/B565_2770 [oprM]
- beta-Lactam antibiotics -> B565_3090 [ampG]; B565_0574 [oppA] group (B565_0574 [oppA], B565_1389 [oppA], B565_2228 [oppA], B565_2613 [oppA], B565_1390 [oppB], B565_1391 [oppC], B565_1392 [oppD], B565_1393 [oppF]) (indirect effect)
- B565_0732 [bla2] -| beta-Lactam antibiotics
- B565_1311 [adeR] -> B565_1310 [adeA]; B565_1309 [adeB] (indirect effect)

Genes:
- B565_3090: Muropeptide permease AmpG [K08218]
- B565_0574: Oligopeptide ABC superfamily ATP binding cassette transporter, binding protein [K15580]
- B565_1389: Oligopeptide ABC transporter, periplasmic oligopeptide-binding protein [K15580]
- B565_2228: ABC-type oligopeptide transporter, periplasmic binding protein [K15580]
- B565_2613: ABC-type oligopeptide transporter, periplasmic binding protein [K15580]
- B565_1390: Oligopeptide ABC transporter, permease protein OppB [K15581]
- B565_1391: Oligopeptide ABC transporter, permease protein OppC [K15582]
- B565_1392: Oligopeptide/dipeptide ABC transporter, ATPase subunit [K15583]
- B565_1393: Oligopeptide/dipeptide ABC transporter, ATPase subunit [K10823]
- B565_0021: Transcriptional regulator, TetR family [K18136]
- B565_0020: RND transporter, hydrophobe/amphiphile efflux-1 (HAE1) family, MFP subunit [K03585]
- B565_1181: Efflux transporter, RND family, MFP subunit, AcrA/E family, putative [K03585]
- B565_1337: Acriflavin resistance protein A [K03585]
- B565_2749: AcrA/AcrE family protein [K03585]
- B565_2798: Acriflavin resistance protein A [K03585]
- B565_2924: HlyD family secretion protein [K03585]
- B565_0019: RND multidrug efflux transporter [K18138]
- B565_1182: AcrB/AcrD/AcrF family protein [K18138]
- B565_1336: RND transporter, hydrophobe/amphiphile efflux-1 (HAE1) family [K18138]
- B565_2748: Transporter, AcrB/D/F family [K18138]
- B565_2797: Inner membrane efflux transporter of RND family multidrug efflux pump [K18138]
- B565_2923: Multidrug resistance protein [K18138]
- B565_2770: Outer membrane efflux protein [K18139]
- B565_1312: Periplasmic sensor signal transduction histidine kinase [K18143; EC 2.7.13.3]
- B565_1311: Two component transcriptional regulator, winged helix family [K18144]
- B565_1310: Efflux transporter, RND family, MFP subunit [K18145]
- B565_1309: Putative transporter AmrB [K18146]
- B565_0507: HAS ABC exporter outer membrane component [K12340]
- B565_3360: Outer membrane efflux protein [K12340]
- B565_0963: Penicillin-binding protein 1A [K05366; EC 2.4.99.28, 3.4.16.4]
- B565_0897: Penicillin-binding protein 2 [K05515; EC 3.4.16.4]
- B565_0339: Peptidoglycan synthetase FtsI [K03587; EC 3.4.16.4]
- B565_0732: CphA-like beta-lactamase [K17837; EC 3.5.2.6]
- B565_4000: Beta-lactamase [K19213; EC 3.5.2.6]

Modules complete in this genome:
- Multidrug resistance, efflux pump AdeABC (M00649)
